Type VI secretion system in Maioricimonas rarisocia Mal4

Genome GCF_007747795.1 (Planctomycetota); 12 of 25 orthologous groups present.

- TssA, Type VI secretion system cap component TssA/VasJ/EvfE, contains ImpA_N domain (COG3515): Mal4_RS27190 (WP_197443901.1, 387 aa)
- TssB, Type VI secretion system sheath component TssB/VipA/Hcp2 (COG3516): Mal4_RS27185 (WP_145372466.1, 177 aa), Mal4_RS27230 (WP_145372484.1, 653 aa)
- TssC, Type VI secretion system sheath component TssC/VipB (COG3517): Mal4_RS27175 (WP_145372462.1, 506 aa), Mal4_RS27180 (WP_145372464.1, 498 aa), Mal4_RS27230 (WP_145372484.1, 653 aa)
- TssD, Type VI secretion system tube protein TssD/Hcp (COG3157): Mal4_RS27150 (WP_145372452.1, 187 aa), Mal4_RS27210 (WP_145372476.1, 340 aa)
- TssE, Type VI secretion system baseplate component TssE (COG3518): Mal4_RS27165 (WP_197443899.1, 157 aa)
- TssF, Type VI secretion system baseplate component TssF/VasA (COG3519): Mal4_RS27120 (WP_145372440.1, 600 aa), Mal4_RS27160 (WP_145372456.1, 606 aa)
- TssG, Type VI secretion system baseplate component TssG (COG3520): Mal4_RS27115 (WP_145372438.1, 360 aa)
- TssI, Type VI secretion system spike component VgrG/TssI (COG3501): Mal4_RS27215 (WP_145372478.1, 796 aa)
- TssK, Type VI secretion system baseplate component TssK/ImpJ/VasE (COG3522): Mal4_RS27140 (WP_145372447.1, 474 aa)
- TssL, Type VI secretion system membrane component TssL/VasF/DotU (COG3455): Mal4_RS27135 (WP_145372446.1, 291 aa)
- PAAR, Type VI secretion system tip component, contains N-terminal Pro-Ala-Ala-Arg (PAAR) domain (COG4104): Mal4_RS27205 (WP_145372474.1, 98 aa)
- TagJ, Type VI secretion system component TagJ/ImpE (COG4455): Mal4_RS27170 (WP_145372461.1, 273 aa)
Not found in this genome: TssJ (COG3521), TssM (COG3523), TssN (COG6047), TssO (COG6048), Fha1 (COG3456), TagF (COG3913), TagO (COG6040), Tai4 (COG6045), Tsi6 (COG6042), Tsi6 (COG6043), TsiV (COG6046), Tae4 (COG6044), VasL (COG6041)
